# Lig3
Organism: Mus musculus (translated from human by orthology)
Identifier: Q3TJN5

Regulation collected from pathway and interaction resources:
Cdk2 (Cyclin-dependent kinase 2) inhibits Lig3 [HPRD, PhosphoSite, SIGNOR, SPIKE, iPTMnet, phosphoELM; PMID 17040896]
H1-2 (Histone H1.2) activates Lig3 [SPIKE; PMID 18250087]
Stub1 (E3 ubiquitin-protein ligase CHIP) inhibits Lig3 [SPIKE; PMID 18313385]
Top1 (DNA topoisomerase 1) inhibits Lig3 [SPIKE; PMID 13679147]
Signalling regulators without a cited paper, each acts on Lig3: Atm [SPIKE]; Cdk1 [HPRD, PhosphoSite, iPTMnet, phosphoELM]
Binding partners, no direction known: Abl1 [DOMINO, SPIKE; PMID 17474147]; Crk [DOMINO, SPIKE; PMID 17474147]; Neil1 [HINT, Lit-BM-17, SPIKE; PMID 15260972, 33961781, 16189514]; Parp1 [HINT, HPRD, Lit-BM-17; PMID 12897160, 24778456, 35271311]; Pik3r1 [DOMINO, SPIKE; PMID 17474147]; Plcg1 [DOMINO, InnateDB, SPIKE; PMID 17474147]; Pnkp [HINT, IntAct, Lit-BM-17, SPIKE; PMID 11163244, 17353931, 33961781]; Src [DOMINO, SPIKE; PMID 17474147]; Tdp1 [BioGRID, HINT, HPRD, SPIKE; PMID 29523818, 15744309, 33961781, 35271311, 20009512]